(R)-mevalonate biosynthesis in Semnornis frantzii

Class: Metabolic intermediate biosynthesis. Proteins placed by automatic annotation (unreviewed entries).

Sub-pathway: (R)-mevalonate from acetyl-CoA
Step 2 of 3: hydroxymethylglutaryl-CoA synthase (EC 2.3.3.10). Genes: Hmgcs2 (SEMFRA_R02367, A0A7L2I6A6)
  acetoacetyl-CoA + acetyl-CoA + H2O = (3S)-3-hydroxy-3-methylglutaryl-CoA + CoA + H(+) [RHEA:10188]
